A KEGG organism pathway
Organism: Antennarius striatus (striated frogfish) (Eukaryotes > Animals > Fishes > other Teleostei)
Projected from a reference pathway through KEGG orthologs, so not all of it need apply to this organism.

## Reactions
* Phosphatidylcholine => Linoleate. Phosphatidylcholine + H2O <=> 1-Acyl-sn-glycero-3-phosphocholine + Linoleate (R07064, EC 3.1.1.4). Catalysed by secretory phospholipase A2: pla2g1b (137592848), proca1 (137597042), 137600079, pla2g12a (137600481), pla2g12b (137604244), pla2g3 (137608518), 137608613, pla2g10 (137609704); phospholipase B1, membrane-associated: 137610988, si:dkey-177p2.18 (137611103), 137613763; cytosolic phospholipase A2: pla2g4ab (137598523), pla2g4f.1 (137603783), 137609756; calcium-independent phospholipase A2: pla2g6 (137600700); HRAS-like suppressor 3: plaat1l (137591281), 137602489, 137608906.
* Linoleate => 9(10)-EpOME. Linoleate + Oxygen + NADPH + H+ <=> 9(10)-EpOME + NADP+ + H2O (R07055, EC 1.14.14.1). Catalysed by cytochrome P450 family 3 subfamily A: 137600364, 137601931, 137603885, 137612777.
* Linoleate => 12(13)-EpOME. Linoleate + Oxygen + NADPH + H+ <=> 12(13)-EpOME + NADP+ + H2O (R07056, EC 1.14.14.1). Catalysed by cytochrome P450 family 3 subfamily A: 137600364, 137601931, 137603885, 137612777.

This pathway is Linoleic acid metabolism - Antennarius striatus (striated frogfish).
KEGG pathway astr00591
Class: Metabolism > Lipid metabolism
